Organism: Roseateles oligotrophus. Proteins placed by automatic annotation (unreviewed entries).

Sub-pathway: S-adenosyl-L-methionine from L-methionine
Step 1 of 1: methionine adenosyltransferase (EC 2.5.1.6). Genes: metK (HNP55_004176, A0A840LAL8)
  L-methionine + ATP + H2O = S-adenosyl-L-methionine + phosphate + diphosphate [RHEA:21080]

Pathway: S-adenosyl-L-methionine biosynthesis (amino-acid biosynthesis) in Roseateles oligotrophus.
